Pathway: Fatty acid biosynthesis - Allochromatium vinosum
KEGG pathway alv00061
Organism: Allochromatium vinosum (Prokaryotes > Bacteria > other Gammaproteobacteria > Allochromatium)
Derived from the reference map by orthology, which does not show that the pathway is active here.
Class: Metabolism > Lipid metabolism

Fatty acid biosynthesis, elongation (module M00083, complete in this genome):
Step 1: Acetyl-[acyl-carrier protein] + Malonyl-[acyl-carrier protein] => Acetoacetyl-[acp]. Acetyl-[acyl-carrier protein] + Malonyl-[acyl-carrier protein] <=> Acetoacetyl-[acp] + CO2 + Acyl-carrier protein (R04355, EC 2.3.1.179). Catalysed by 3-oxoacyl-[acyl-carrier-protein] synthase II: Alvin_1889.
Step 2: Acetoacetyl-[acp] <=> (3R)-3-Hydroxybutanoyl-[acyl-carrier protein]. (3R)-3-Hydroxybutanoyl-[acyl-carrier protein] + NADP+ <=> Acetoacetyl-[acp] + NADPH + H+ (R04533, EC 1.1.1.100). Catalysed by 3-oxoacyl-[acyl-carrier protein] reductase: Alvin_1558, Alvin_1559, Alvin_1891.
Step 3: (3R)-3-Hydroxybutanoyl-[acyl-carrier protein] <=> But-2-enoyl-[acyl-carrier protein]. (3R)-3-Hydroxybutanoyl-[acyl-carrier protein] <=> But-2-enoyl-[acyl-carrier protein] + H2O (R04428, EC 4.2.1.59). Catalysed by 3-hydroxyacyl-[acyl-carrier protein] dehydratase / trans-2-decenoyl-[acyl-carrier protein] isomerase: Alvin_1216; 3-hydroxyacyl-[acyl-carrier-protein] dehydratase: Alvin_2055.
Step 4: But-2-enoyl-[acyl-carrier protein] <=> Butyryl-[acp]. Butyryl-[acp] + NAD+ <=> But-2-enoyl-[acyl-carrier protein] + NADH + H+ (R04429, EC 1.3.1.9). Catalysed by enoyl-[acyl-carrier protein] reductase I: Alvin_1429. Alternatively: Butyryl-[acp] + NADP+ <=> But-2-enoyl-[acyl-carrier protein] + NADPH + H+ (R04430, EC 1.3.1.10). Catalysed by enoyl-[acyl-carrier protein] reductase I: Alvin_1429.
Step 5: Butyryl-[acp] + Malonyl-[acyl-carrier protein] => 3-Oxohexanoyl-[acp]. Butyryl-[acp] + Malonyl-[acyl-carrier protein] <=> 3-Oxohexanoyl-[acp] + CO2 + Acyl-carrier protein (R04952, EC 2.3.1.179). Catalysed by 3-oxoacyl-[acyl-carrier-protein] synthase II: Alvin_1889.
Step 6: 3-Oxohexanoyl-[acp] <=> (3R)-3-Hydroxyhexanoyl-[acyl-carrier protein]. (3R)-3-Hydroxyhexanoyl-[acyl-carrier protein] + NADP+ <=> 3-Oxohexanoyl-[acp] + NADPH + H+ (R04953, EC 1.1.1.100). Catalysed by 3-oxoacyl-[acyl-carrier protein] reductase: Alvin_1558, Alvin_1559, Alvin_1891.
Step 7: (3R)-3-Hydroxyhexanoyl-[acyl-carrier protein] <=> trans-Hex-2-enoyl-[acp]. (3R)-3-Hydroxyhexanoyl-[acyl-carrier protein] <=> trans-Hex-2-enoyl-[acp] + H2O (R04954, EC 4.2.1.59). Catalysed by 3-hydroxyacyl-[acyl-carrier protein] dehydratase / trans-2-decenoyl-[acyl-carrier protein] isomerase: Alvin_1216; 3-hydroxyacyl-[acyl-carrier-protein] dehydratase: Alvin_2055.
Step 8: trans-Hex-2-enoyl-[acp] <=> Hexanoyl-[acp]. Hexanoyl-[acp] + NAD+ <=> trans-Hex-2-enoyl-[acp] + NADH + H+ (R04955, EC 1.3.1.9). Catalysed by enoyl-[acyl-carrier protein] reductase I: Alvin_1429. Alternatively: Hexanoyl-[acp] + NADP+ <=> trans-Hex-2-enoyl-[acp] + NADPH + H+ (R04956, EC 1.3.1.10). Catalysed by enoyl-[acyl-carrier protein] reductase I: Alvin_1429.
Step 9: Hexanoyl-[acp] + Malonyl-[acyl-carrier protein] => 3-Oxooctanoyl-[acp]. Hexanoyl-[acp] + Malonyl-[acyl-carrier protein] <=> 3-Oxooctanoyl-[acp] + CO2 + Acyl-carrier protein (R04957, EC 2.3.1.179). Catalysed by 3-oxoacyl-[acyl-carrier-protein] synthase II: Alvin_1889.
Step 10: 3-Oxooctanoyl-[acp] <=> (3R)-3-Hydroxyoctanoyl-[acyl-carrier protein]. (3R)-3-Hydroxyoctanoyl-[acyl-carrier protein] + NADP+ <=> 3-Oxooctanoyl-[acp] + NADPH + H+ (R04536, EC 1.1.1.100). Catalysed by 3-oxoacyl-[acyl-carrier protein] reductase: Alvin_1558, Alvin_1559, Alvin_1891.
Step 11: (3R)-3-Hydroxyoctanoyl-[acyl-carrier protein] <=> trans-Oct-2-enoyl-[acp]. (3R)-3-Hydroxyoctanoyl-[acyl-carrier protein] <=> trans-Oct-2-enoyl-[acp] + H2O (R04537, EC 4.2.1.59). Catalysed by 3-hydroxyacyl-[acyl-carrier protein] dehydratase / trans-2-decenoyl-[acyl-carrier protein] isomerase: Alvin_1216; 3-hydroxyacyl-[acyl-carrier-protein] dehydratase: Alvin_2055.
Step 12: trans-Oct-2-enoyl-[acp] <=> Octanoyl-[acp]. Octanoyl-[acp] + NAD+ <=> trans-Oct-2-enoyl-[acp] + NADH + H+ (R04958, EC 1.3.1.9). Catalysed by enoyl-[acyl-carrier protein] reductase I: Alvin_1429. Alternatively: Octanoyl-[acp] + NADP+ <=> trans-Oct-2-enoyl-[acp] + NADPH + H+ (R04959, EC 1.3.1.10). Catalysed by enoyl-[acyl-carrier protein] reductase I: Alvin_1429.
Step 13: Octanoyl-[acp] + Malonyl-[acyl-carrier protein] => 3-Oxodecanoyl-[acp]. Octanoyl-[acp] + Malonyl-[acyl-carrier protein] <=> 3-Oxodecanoyl-[acp] + CO2 + Acyl-carrier protein (R04960, EC 2.3.1.179). Catalysed by 3-oxoacyl-[acyl-carrier-protein] synthase II: Alvin_1889.
Step 14: 3-Oxodecanoyl-[acp] <=> (3R)-3-Hydroxydecanoyl-[acyl-carrier protein]. (3R)-3-Hydroxydecanoyl-[acyl-carrier protein] + NADP+ <=> 3-Oxodecanoyl-[acp] + NADPH (R04534, EC 1.1.1.100). Catalysed by 3-oxoacyl-[acyl-carrier protein] reductase: Alvin_1558, Alvin_1559, Alvin_1891.
Step 15: (3R)-3-Hydroxydecanoyl-[acyl-carrier protein] <=> trans-Dec-2-enoyl-[acp]. (3R)-3-Hydroxydecanoyl-[acyl-carrier protein] <=> trans-Dec-2-enoyl-[acp] + H2O (R04535, EC 4.2.1.59). Catalysed by 3-hydroxyacyl-[acyl-carrier protein] dehydratase / trans-2-decenoyl-[acyl-carrier protein] isomerase: Alvin_1216; 3-hydroxyacyl-[acyl-carrier-protein] dehydratase: Alvin_2055.
Step 16: trans-Dec-2-enoyl-[acp] <=> Decanoyl-[acp]. Decanoyl-[acp] + NAD+ <=> trans-Dec-2-enoyl-[acp] + NADH + H+ (R04961, EC 1.3.1.9). Catalysed by enoyl-[acyl-carrier protein] reductase I: Alvin_1429. Alternatively: Decanoyl-[acp] + NADP+ <=> trans-Dec-2-enoyl-[acp] + NADPH + H+ (R04962, EC 1.3.1.10). Catalysed by enoyl-[acyl-carrier protein] reductase I: Alvin_1429.
Step 17: Decanoyl-[acp] + Malonyl-[acyl-carrier protein] => 3-Oxododecanoyl-[acp]. Decanoyl-[acp] + Malonyl-[acyl-carrier protein] <=> 3-Oxododecanoyl-[acp] + CO2 + Acyl-carrier protein (R04963, EC 2.3.1.179). Catalysed by 3-oxoacyl-[acyl-carrier-protein] synthase II: Alvin_1889.
Step 18: 3-Oxododecanoyl-[acp] <=> (3R)-3-Hydroxydodecanoyl-[acyl-carrier protein]. (3R)-3-Hydroxydodecanoyl-[acyl-carrier protein] + NADP+ <=> 3-Oxododecanoyl-[acp] + NADPH + H+ (R04964, EC 1.1.1.100). Catalysed by 3-oxoacyl-[acyl-carrier protein] reductase: Alvin_1558, Alvin_1559, Alvin_1891.
Step 19: (3R)-3-Hydroxydodecanoyl-[acyl-carrier protein] <=> trans-Dodec-2-enoyl-[acp]. (3R)-3-Hydroxydodecanoyl-[acyl-carrier protein] <=> trans-Dodec-2-enoyl-[acp] + H2O (R04965, EC 4.2.1.59). Catalysed by 3-hydroxyacyl-[acyl-carrier protein] dehydratase / trans-2-decenoyl-[acyl-carrier protein] isomerase: Alvin_1216; 3-hydroxyacyl-[acyl-carrier-protein] dehydratase: Alvin_2055.
Step 20: trans-Dodec-2-enoyl-[acp] <=> Dodecanoyl-[acyl-carrier protein]. Dodecanoyl-[acyl-carrier protein] + NAD+ <=> trans-Dodec-2-enoyl-[acp] + NADH + H+ (R04724, EC 1.3.1.9). Catalysed by enoyl-[acyl-carrier protein] reductase I: Alvin_1429. Alternatively: Dodecanoyl-[acyl-carrier protein] + NADP+ <=> trans-Dodec-2-enoyl-[acp] + NADPH + H+ (R04725, EC 1.3.1.10). Catalysed by enoyl-[acyl-carrier protein] reductase I: Alvin_1429.
Step 21: Dodecanoyl-[acyl-carrier protein] + Malonyl-[acyl-carrier protein] => 3-Oxotetradecanoyl-[acp]. Dodecanoyl-[acyl-carrier protein] + Malonyl-[acyl-carrier protein] <=> 3-Oxotetradecanoyl-[acp] + CO2 + Acyl-carrier protein (R04726, EC 2.3.1.179). Catalysed by 3-oxoacyl-[acyl-carrier-protein] synthase II: Alvin_1889.
Step 22: 3-Oxotetradecanoyl-[acp] <=> (3R)-3-Hydroxytetradecanoyl-[acyl-carrier protein]. (3R)-3-Hydroxytetradecanoyl-[acyl-carrier protein] + NADP+ <=> 3-Oxotetradecanoyl-[acp] + NADPH + H+ (R04566, EC 1.1.1.100). Catalysed by 3-oxoacyl-[acyl-carrier protein] reductase: Alvin_1558, Alvin_1559, Alvin_1891.
Step 23: (3R)-3-Hydroxytetradecanoyl-[acyl-carrier protein] <=> trans-Tetradec-2-enoyl-[acp]. (3R)-3-Hydroxytetradecanoyl-[acyl-carrier protein] <=> trans-Tetradec-2-enoyl-[acp] + H2O (R04568, EC 4.2.1.59). Catalysed by 3-hydroxyacyl-[acyl-carrier protein] dehydratase / trans-2-decenoyl-[acyl-carrier protein] isomerase: Alvin_1216; 3-hydroxyacyl-[acyl-carrier-protein] dehydratase: Alvin_2055.
Step 24: trans-Tetradec-2-enoyl-[acp] <=> Tetradecanoyl-[acp]. Tetradecanoyl-[acp] + NAD+ <=> trans-Tetradec-2-enoyl-[acp] + NADH + H+ (R04966, EC 1.3.1.9). Catalysed by enoyl-[acyl-carrier protein] reductase I: Alvin_1429. Alternatively: Tetradecanoyl-[acp] + NADP+ <=> trans-Tetradec-2-enoyl-[acp] + NADPH + H+ (R04967, EC 1.3.1.10). Catalysed by enoyl-[acyl-carrier protein] reductase I: Alvin_1429.
Step 25: Tetradecanoyl-[acp] + Malonyl-[acyl-carrier protein] => 3-Oxohexadecanoyl-[acp]. Tetradecanoyl-[acp] + Malonyl-[acyl-carrier protein] <=> 3-Oxohexadecanoyl-[acp] + CO2 + Acyl-carrier protein (R04968, EC 2.3.1.179). Catalysed by 3-oxoacyl-[acyl-carrier-protein] synthase II: Alvin_1889.
Step 26: 3-Oxohexadecanoyl-[acp] <=> (3R)-3-Hydroxypalmitoyl-[acyl-carrier protein]. (3R)-3-Hydroxypalmitoyl-[acyl-carrier protein] + NADP+ <=> 3-Oxohexadecanoyl-[acp] + NADPH + H+ (R04543, EC 1.1.1.100). Catalysed by 3-oxoacyl-[acyl-carrier protein] reductase: Alvin_1558, Alvin_1559, Alvin_1891.
Step 27: (3R)-3-Hydroxypalmitoyl-[acyl-carrier protein] <=> trans-Hexadec-2-enoyl-[acp]. (3R)-3-Hydroxypalmitoyl-[acyl-carrier protein] <=> trans-Hexadec-2-enoyl-[acp] + H2O (R04544, EC 4.2.1.59). Catalysed by 3-hydroxyacyl-[acyl-carrier protein] dehydratase / trans-2-decenoyl-[acyl-carrier protein] isomerase: Alvin_1216; 3-hydroxyacyl-[acyl-carrier-protein] dehydratase: Alvin_2055.
Step 28: trans-Hexadec-2-enoyl-[acp] <=> Hexadecanoyl-[acp]. Hexadecanoyl-[acp] + NAD+ <=> trans-Hexadec-2-enoyl-[acp] + NADH + H+ (R04969, EC 1.3.1.9). Catalysed by enoyl-[acyl-carrier protein] reductase I: Alvin_1429. Alternatively: Hexadecanoyl-[acp] + NADP+ <=> trans-Hexadec-2-enoyl-[acp] + NADPH + H+ (R04970, EC 1.3.1.10). Catalysed by enoyl-[acyl-carrier protein] reductase I: Alvin_1429.

Fatty acid biosynthesis, initiation (module M00082, complete in this genome):
Step 1: Acetyl-CoA <=> Malonyl-CoA. ATP + Acetyl-CoA + HCO3- <=> ADP + Orthophosphate + Malonyl-CoA (R00742, EC 6.4.1.2). Catalysed by acetyl-CoA carboxylase, biotin carboxylase subunit: Alvin_1906; acetyl-CoA carboxylase carboxyl transferase subunit alpha: Alvin_0693; acetyl-CoA carboxylase carboxyl transferase subunit beta: Alvin_1599; acetyl-CoA carboxylase biotin carboxyl carrier protein: Alvin_1907.
Step 2: Malonyl-CoA => Malonyl-[acyl-carrier protein]. Malonyl-CoA + Acyl-carrier protein <=> CoA + Malonyl-[acyl-carrier protein] (R01626, EC 2.3.1.39). Catalysed by [acyl-carrier-protein] S-malonyltransferase: Alvin_1892.
Step 3: From the substrate of step 1: Acetyl-CoA => Acetyl-[acyl-carrier protein]. Reaction R01624. No gene is listed for this step.
Step 4: Acetyl-[acyl-carrier protein] + Malonyl-[acyl-carrier protein] => Acetoacetyl-[acp]. Reaction R04355 (Alvin_1889), as in step 1 of module M00083.
  Alternative to steps 3-4: Acetyl-CoA + Malonyl-[acyl-carrier protein] => Acetoacetyl-[acp]. Acetyl-CoA + Malonyl-[acyl-carrier protein] <=> Acetoacetyl-[acp] + CoA + CO2 (R10707, EC 2.3.1.180). Catalysed by 3-oxoacyl-[acyl-carrier-protein] synthase III: Alvin_1893.

Further reactions:
  Hexadecanoic acid => Palmitoyl-CoA. ATP + Hexadecanoic acid + CoA <=> AMP + Palmitoyl-CoA + Diphosphate (R01280, EC 6.2.1.3). Catalysed by long-chain-fatty-acid---CoA ligase: Alvin_1414, Alvin_1854.
  Acyl-[acyl-carrier protein] + Malonyl-[acyl-carrier protein] => 3-Oxoacyl-[acyl-carrier protein]. Acyl-[acyl-carrier protein] + Malonyl-[acyl-carrier protein] <=> 3-Oxoacyl-[acyl-carrier protein] + CO2 + Acyl-carrier protein (R02768, EC 2.3.1.179). Catalysed by 3-oxoacyl-[acyl-carrier-protein] synthase II: Alvin_1889.
  3-Oxoacyl-[acyl-carrier protein] <=> (3R)-3-Hydroxyacyl-[acyl-carrier protein]. (3R)-3-Hydroxyacyl-[acyl-carrier protein] + NADP+ <=> 3-Oxoacyl-[acyl-carrier protein] + NADPH + H+ (R02767, EC 1.1.1.100). Catalysed by 3-oxoacyl-[acyl-carrier protein] reductase: Alvin_1558, Alvin_1559, Alvin_1891.
  (3R)-3-Hydroxyacyl-[acyl-carrier protein] <=> trans-2,3-Dehydroacyl-[acyl-carrier protein]. (3R)-3-Hydroxyacyl-[acyl-carrier protein] <=> trans-2,3-Dehydroacyl-[acyl-carrier protein] + H2O (R10208, EC 4.2.1.59). Catalysed by 3-hydroxyacyl-[acyl-carrier protein] dehydratase / trans-2-decenoyl-[acyl-carrier protein] isomerase: Alvin_1216; 3-hydroxyacyl-[acyl-carrier-protein] dehydratase: Alvin_2055.
  trans-2,3-Dehydroacyl-[acyl-carrier protein] <=> Acyl-[acyl-carrier protein]. Acyl-[acyl-carrier protein] + NAD+ <=> trans-2,3-Dehydroacyl-[acyl-carrier protein] + NADH + H+ (R01403, EC 1.3.1.9). Catalysed by enoyl-[acyl-carrier protein] reductase I: Alvin_1429.
  trans-2,3-Dehydroacyl-[acyl-carrier protein] <=> Acyl-[acyl-carrier protein]. Acyl-[acyl-carrier protein] + NADP+ <=> trans-2,3-Dehydroacyl-[acyl-carrier protein] + NADPH + H+ (R01404, EC 1.3.1.10). Catalysed by enoyl-[acyl-carrier protein] reductase I: Alvin_1429.
  Hexadecanoyl-[acp] + Malonyl-[acyl-carrier protein] => 3-Oxostearoyl-[acp]. Hexadecanoyl-[acp] + Malonyl-[acyl-carrier protein] <=> 3-Oxostearoyl-[acp] + Acyl-carrier protein + CO2 (R07762, EC 2.3.1.179). Catalysed by 3-oxoacyl-[acyl-carrier-protein] synthase II: Alvin_1889.
  3-Oxostearoyl-[acp] <=> (3R)-3-Hydroxyoctadecanoyl-[acyl-carrier protein]. 3-Oxostearoyl-[acp] + NADPH + H+ <=> (3R)-3-Hydroxyoctadecanoyl-[acyl-carrier protein] + NADP+ (R07763, EC 1.1.1.100). Catalysed by 3-oxoacyl-[acyl-carrier protein] reductase: Alvin_1558, Alvin_1559, Alvin_1891.
  (3R)-3-Hydroxyoctadecanoyl-[acyl-carrier protein] <=> (2E)-Octadecenoyl-[acp]. (3R)-3-Hydroxyoctadecanoyl-[acyl-carrier protein] <=> (2E)-Octadecenoyl-[acp] + H2O (R07764, EC 2.3.1.-, 4.2.1.-). Catalysed by 3-hydroxyacyl-[acyl-carrier-protein] dehydratase: Alvin_2055.
  (2E)-Octadecenoyl-[acp] <=> Octadecanoyl-[acyl-carrier protein]. (2E)-Octadecenoyl-[acp] + NADH + H+ <=> Octadecanoyl-[acyl-carrier protein] + NAD+ (R07765, EC 1.3.1.9). Catalysed by enoyl-[acyl-carrier protein] reductase I: Alvin_1429.
  trans-Dec-2-enoyl-[acp] <=> cis-Dec-3-enoyl-[acp] (R07639, EC 5.3.3.14). Catalysed by 3-hydroxyacyl-[acyl-carrier protein] dehydratase / trans-2-decenoyl-[acyl-carrier protein] isomerase: Alvin_1216.
  Long-chain fatty acid => Long-chain acyl-CoA. ATP + Long-chain fatty acid + CoA <=> AMP + Diphosphate + Long-chain acyl-CoA (R00390, EC 6.2.1.3). Catalysed by long-chain-fatty-acid---CoA ligase: Alvin_1414, Alvin_1854.

Other genes on the map:
  Alvin_1806: conserved hypothetical protein [K02078]
  Alvin_1890: acyl carrier protein [K02078]

Modules complete in this genome:
  beta-Oxidation, acyl-CoA synthesis (M00086)
  Fatty acid biosynthesis, initiation (M00082)
  Fatty acid biosynthesis, elongation (M00083)
